Organism: Asparagus officinalis
Source: MapMan bin assignment (PLAZA 5.0)

Genes assigned to this bin (1):
- evm.TU.AsparagusV1_Unassigned.17.V1.1

MapMan bin: RNA biosynthesis > RNA polymerase II-dependent transcription > transcription initiation > SNAP snRNA transcription factor complex > component SNAPC3/SRD2
Identifier: 15.3.3.7.2
Parent bin: RNA biosynthesis > RNA polymerase II-dependent transcription > transcription initiation > SNAP snRNA transcription factor complex
